Regulon: 676737560 targets
Species: Sisymbrium irio
Database: PlantRegMap
Method: promoter scan with the factor's binding motif, no further support

Genes with the motif in their promoter (168):
676697544, 676697580, 676700278, 676700726, 676701696, 676702044, 676702048, 676702132, 676702976, 676703516, 676703900, 676704002, 676704644, 676705038, 676705616, 676706330, 676706792, 676707332, 676707990, 676708606, 676708854, 676708904, 676709596, 676710056, 676710084,
676710378, 676711576, 676712638, 676713202, 676714638, 676715126, 676715312, 676715512, 676715852, 676717336, 676718466, 676719688, 676721446, 676722650, 676722652, 676723154, 676723872, 676724370, 676724464, 676724478, 676724480, 676726516, 676727954, 676728160, 676730656,
676732306, 676732386, 676732402, 676733398, 676734896, 676734980, 676735336, 676736284, 676737358, 676737636, 676738078, 676738512, 676738622, 676739052, 676739430, 676739460, 676739540, 676741370, 676741544, 676742108, 676742298, 676742314, 676742404, 676743310, 676743410,
676745990, 676745992, 676746394, 676746396, 676746542, 676747660, 676747732, 676748962, 676749310, 676749578, 676749648, 676750210, 676750668, 676750898, 676751024, 676751564, 676751844, 676752286, 676753052, 676753684, 676753906, 676753918, 676755788, 676756442, 676757030,
676757776, 676757778, 676758460, 676761664, 676763112, 676763118, 676764206, 676764326, 676764404, 676765584, 676765586, 676765590, 676765674, 676765972, 676766498, 676767102, 676767256, 676767436, 676769118, 676769734, 676770236, 676770464, 676771156, 676771160, 676772086,
676772504, 676772902, 676774084, 676774490, 676775066, 676775334, 676776090, 676778070, 676778072, 676778636, 676779540, 676779680, 676779842, 676781046, 676781690, 676781956, 676782108, 676782190, 676782210, 676782416, 676782418, 676783156, 676783540, 676784286, 676784540,
676784998, 676785620, 676786906, 676787296, 676787410, 676787820, 676788444, 676789704, 676789816, 676790690, 676791444, 676791458, 676791854, 676792150, 676792646, 676792950, 676793654, 676794986
